Organism: Solanum lycopersicum
Source: MapMan bin assignment (MapMan store resource 539)

Genes assigned to this bin (6):
- LOC101258633 (UDP-rhamnose/UDP-galactose transporter 6)
- LOC101262177 (UDP-xylose transporter 1)
- LOC101261613 (UDP-rhamnose/UDP-galactose transporter 4)
- LOC101245830 (nucleotide-sugar transporter family protein)
- LOC101256094 (UDP-xylose transporter 2)
- LOC101245666 (UDP-xylose transporter 3-like)

MapMan bin: Solute transport > carrier-mediated transport > DMT superfamily > NST-TPT group > nucleotide sugar transporter (URGT/UXT)
Identifier: 24.2.1.1.3
Parent bin: Solute transport > carrier-mediated transport > DMT superfamily > NST-TPT group
